Pathway: Phenylalanine metabolism - Phyllostomus discolor (pale spear-nosed bat)
KEGG pathway pdic00360
Organism: Phyllostomus discolor (pale spear-nosed bat) (Eukaryotes > Animals > Mammals > Chiroptera)
The steps and any description are KEGG's general ones. This genome's genes are matched to them by orthology.
Class: Metabolism > Amino acid metabolism

## Reactions
  Phenylacetyl-CoA => Phenylacetylglycine. Phenylacetyl-CoA + Glycine <=> Phenylacetylglycine + CoA (R05841, EC 2.3.1.192). Catalysed by glycine N-phenylacetyltransferase: 114500945.
  Phenylpyruvate <=> L-Phenylalanine. L-Phenylalanine + 2-Oxoglutarate <=> Phenylpyruvate + L-Glutamate (R00694, EC 2.6.1.1, 2.6.1.5). Catalysed by tyrosine aminotransferase: TAT (114488322); aspartate aminotransferase, cytoplasmic: GOT1 (114496592), GOT1L1 (114508968); aspartate aminotransferase, mitochondrial: GOT2 (114488302).
  Phenylpyruvate => 2-Hydroxyphenylacetate. Phenylpyruvate + Oxygen <=> 2-Hydroxyphenylacetate + CO2 (R01372, EC 1.13.11.27). Catalysed by 4-hydroxyphenylpyruvate dioxygenase: HPD (114509354).
  Phenylacetaldehyde <=> Phenylacetic acid. Phenylacetaldehyde + NAD+ + H2O <=> Phenylacetic acid + NADH + H+ (R02536, EC 1.2.1.5). Catalysed by aldehyde dehydrogenase (NAD(P)+): ALDH3B1 (114499733), 114499950, ALDH3A1 (114515386).
  Phenylacetaldehyde <=> Phenylacetic acid. Phenylacetaldehyde + NADP+ + H2O <=> Phenylacetic acid + NADPH + H+ (R02537, EC 1.2.1.5). Catalysed by aldehyde dehydrogenase (NAD(P)+): ALDH3B1, 114499950, ALDH3A1.
  Phenylpyruvate <=> 2-Hydroxy-3-phenylpropenoate (R01378, EC 5.3.2.1). Catalysed by phenylpyruvate tautomerase: MIF (114509758).
  L-Phenylalanine => Phenylpyruvate. L-Phenylalanine + H2O + Oxygen <=> Phenylpyruvate + Ammonia + Hydrogen peroxide (R00689, EC 1.4.3.2). Catalysed by L-amino-acid oxidase: IL4I1 (114510932).
  L-Phenylalanine => Phenethylamine. L-Phenylalanine <=> Phenethylamine + CO2 (R00699, EC 4.1.1.28). Catalysed by aromatic-L-amino-acid/L-tryptophan decarboxylase: DDC (114507932).
  Phenethylamine <=> Phenylacetaldehyde. Phenethylamine + Oxygen + H2O <=> Phenylacetaldehyde + Ammonia + Hydrogen peroxide (R02613, EC 1.4.3.21, 1.4.3.4). Catalysed by monoamine oxidase: 114504692, 114505317; primary-amine oxidase: 114502841.
  L-Phenylalanine => L-Tyrosine. Tetrahydrobiopterin + L-Phenylalanine + Oxygen <=> Dihydrobiopterin + L-Tyrosine + H2O (R01795, EC 1.14.16.1). Catalysed by phenylalanine-4-hydroxylase: PAH (114513127).
